Histidine metabolism in Desulfotomaculum intricatum NBRC 109411
Subsystem of EMBL GEMs Desulfotomaculum intricatum NBRC 109411, a genome-scale metabolic model of Desulfotomaculum intricatum NBRC 109411. It holds 9 reactions and 12 genes.
The model file names no subsystems; reactions are grouped by the subsystem or pathway that their identifiers have in BiGG, VMH, KEGG or MetaCyc, so a group may be only a fragment of its pathway.

1. 1-(5-phosphoribosyl)-5-[(5-phosphoribosylamino)methylideneamino)imidazole-4-carboxamide isomerase, EC 5.3.1.16
   1-(5-Phosphoribosyl)-5-[(5-phosphoribosylamino)methylideneamino]imidazole-4-carboxamide <=> 5-[(5-phospho-1-deoxyribulos-1-ylamino)methylideneamino]-1-(5-phosphoribosyl)imidazole-4-carboxamide  (cytosol)
   Genes: WP_066637137.1

2. Imidazole-glycerol-3-phosphate synthase, EC 4.1.3.-
   L-Glutamine + 5-[(5-phospho-1-deoxyribulos-1-ylamino)methylideneamino]-1-(5-phosphoribosyl)imidazole-4-carboxamide => 5-Amino-1-(5-Phospho-D-ribosyl)imidazole-4-carboxamide + D-erythro-1-(Imidazol-4-yl)glycerol 3-phosphate + L-Glutamate + H+  (cytosol)
   Genes: WP_066639507.1 or (WP_066637132.1 and WP_066637138.1)

3. Imidazoleglycerol-phosphate dehydratase, EC 4.2.1.19
   D-erythro-1-(Imidazol-4-yl)glycerol 3-phosphate => H2O + 3-(Imidazol-4-yl)-2-oxopropyl phosphate  (cytosol)
   Genes: WP_066637140.1

4. Histidinol-phosphate transaminase, EC 2.6.1.9
   L-Glutamate + 3-(Imidazol-4-yl)-2-oxopropyl phosphate => 2-Oxoglutarate + L-Histidinol phosphate  (cytosol)
   Genes: WP_066637148.1

5. Histidinol-phosphatase, EC 3.1.3.15
   H2O + L-Histidinol phosphate => L-Histidinol + Phosphate  (cytosol)
   Genes: WP_066634746.1

6. Histidinol dehydrogenase, EC 1.1.1.23
   H2O + L-Histidinol + 2 NAD+ => 3 H+ + L-Histidine + 2 NADH  (cytosol)
   Genes: WP_066637151.1

7. Phosphoribosylpyrophosphate synthetase, EC 2.7.6.1
   ATP + Alpha-D-Ribose 5-phosphate <=> AMP + H+ + 5-Phospho-alpha-D-ribose 1-diphosphate  (cytosol)
   Genes: WP_066634297.1

8. ATP phosphoribosyltransferase, EC 2.4.2.17
   ATP + 5-Phospho-alpha-D-ribose 1-diphosphate => Diphosphate + 1-(5-Phosphoribosyl)-ATP  (cytosol)
   Genes: WP_066634535.1 or WP_066637154.1

9. Phosphoribosyl-ATP pyrophosphatase, EC 3.6.1.31
   H2O + 1-(5-Phosphoribosyl)-ATP => H+ + Diphosphate + 1-(5-Phosphoribosyl)-AMP  (cytosol)
   Genes: WP_066637130.1